EMBL GEMs Candidatus Kinetoplastibacterium blastocrithidii ex Strigomonas culicis: Cysteine Metabolism
Organism: Candidatus Kinetoplastibacterium blastocrithidii ex Strigomonas culicis
4 reactions and 4 genes.
The model file names no subsystems; reactions are grouped by the subsystem or pathway that their identifiers have in BiGG, VMH, KEGG or MetaCyc, so a group may be only a fragment of its pathway.

1. Alanyl aminopeptidase (cys-gly), EC 3.4.13.18
   Cys-Gly + H2O -> L-Cysteine + Glycine  (cytosol)
   Genes: WP_015237934.1 or WP_015238125.1 or WP_015390022.1

2. Cysteine desulfurase
   L-Cysteine -> L-Alanine + Sulfur  (cytosol)
   Genes: WP_015237934.1

3. Sulfate adenyltransferase, EC 2.7.7.4
   ATP + GTP + H2O + Sulfate -> Adenosine 5'-phosphosulfate + GDP + Phosphate + Diphosphate  (cytosol)
   Genes: WP_015237709.1

4. Sulfite reductase  NADPH2, EC 1.8.1.2
   5 H+ + 3 NADPH + Sulfite -> 3 H2O + Hydrogen sulfide + 3 NADP+  (cytosol)